A KEGG organism pathway
Organism: Pseudodesulfovibrio aespoeensis (Prokaryotes > Bacteria > Thermodesulfobacteriota > Pseudodesulfovibrio)
The steps and any description are KEGG's general ones. This genome's genes are matched to them by orthology.

Reactions
* Nitrogen => Ammonia. 16 ATP + Nitrogen + 8 Reduced ferredoxin + 8 H+ + 16 H2O <=> 16 Orthophosphate + 16 ADP + 8 Oxidized ferredoxin + 2 Ammonia + Hydrogen (R05185, EC 1.18.6.1). Catalysed by nitrogenase molybdenum-iron protein alpha chain: Daes_1024; nitrogenase iron protein NifH: Daes_1021; nitrogenase molybdenum-iron protein beta chain: Daes_1025.
* Nitrite => Ammonia. Ammonia + 2 H2O + 6 Ferricytochrome c <=> Nitrite + 6 Ferrocytochrome c + 6 H+ (R05712, EC 1.7.2.2). Catalysed by nitrite reductase (cytochrome c-552): Nitrite reductase (cytochrome (Daes_3256); cytochrome c nitrite reductase small subunit: Daes_3257.
* Ammonia => L-Glutamine. ATP + L-Glutamate + Ammonia <=> ADP + Orthophosphate + L-Glutamine (R00253, EC 6.3.1.2). Catalysed by glutamine synthetase: Daes_1136, Daes_2680, Daes_3284.
* L-Glutamate <=> Ammonia. L-Glutamate + NAD+ + H2O <=> 2-Oxoglutarate + Ammonia + NADH + H+ (R00243, EC 1.4.1.2). Catalysed by glutamate dehydrogenase: Daes_1242.
* L-Glutamate <=> Ammonia. L-Glutamate + NADP+ + H2O <=> 2-Oxoglutarate + Ammonia + NADPH + H+ (R00248, EC 1.4.1.13). Catalysed by glutamate synthase (NADPH) large chain: Daes_1954.
* L-Glutamine => L-Glutamate. 2 L-Glutamate + NADP+ <=> L-Glutamine + 2-Oxoglutarate + NADPH + H+ (R00114, EC 1.4.1.13). Catalysed by glutamate synthase (NADPH) large chain: Daes_1954.
* CO2 => HCO3-. HCO3- + H+ <=> CO2 + H2O (R10092, EC 4.2.1.1). Catalysed by carbonic anhydrase: Daes_1555.
* Hydroxylamine => Ammonia. Ammonia + NAD+ + H2O <=> Hydroxylamine + NADH + H+ (R00143, EC 1.7.99.1). Catalysed by hydroxylamine reductase: Daes_0034.
* 2-Nitropropane => Nitrite. Ethylnitronate + Oxygen + Reduced FMN <=> Acetaldehyde + Nitrite + FMN + H2O (R00025, EC 1.13.12.16). Catalysed by nitronate monooxygenase: Daes_1859.

The pathway described above: Nitrogen metabolism - Pseudodesulfovibrio aespoeensis
KEGG pathway das00910
Class: Metabolism > Energy metabolism

The biological process of the nitrogen cycle is a complex interplay among different microorganisms catalyzing different reactions, where nitrogen is found in various oxidation states ranging from +5 in nitrate to -3 in ammonia. The core nitrogen cycle involves four reduction pathways and two oxidation pathways. Nitrogen fixation is the process of reducing atmospheric molecular nitrogen to ammonia, a biologically useful reduced form incorporated into amino acids and other vital compounds. The ability of fixing atmospheric nitrogen by the nitrogenase enzyme complex is present in restricted prokaryotes (diazotrophs). The other reduction pathways are assimilatory nitrate reduction and dissimilatory nitrate reduction both for conversion to ammonia, and denitrification. Denitrification is a respiration in which nitrate or nitrite is reduced as a terminal electron acceptor under low oxygen or anoxic conditions, producing gaseous nitrogen compounds (N2, NO and N2O) to the atmosphere. The two oxidation pathways are nitrification and anaerobic ammonium oxidation (anammox). Nitrification is the oxidation of ammonia (NH3) with oxygen into nitrite followed by the oxidation of nitrite into nitrate. The first step is performed by ammonia-oxidizing microorganisms (e.g., Nitrosomonas and Nitrosococcus) and the second step by nitrite-oxidizing microorganisms (e.g., Nitrobacter). Anammox is a biochemical process of oxidizing ammonium (NH4+) into dinitrogen gas (N2) using nitrite as an electron acceptor. It occurs in the anammoxosome, a membrane bound compartment inside the cytoplasm, of anammox bacteria (e.g., Planctomycetes).

Modules complete in this genome
* Nitrogen fixation, nitrogen => ammonia (M00175)
